DUMP biosynthesis in Puma concolor

Class: Pyrimidine metabolism. Proteins placed by automatic annotation (unreviewed entries).

Sub-pathway: dUMP from dCTP (dUTP route)
Step 2 of 2: dUTP diphosphatase (EC 3.6.1.23). Genes: DUT (A0A6P6HGB0)
  dUTP + H2O = dUMP + diphosphate + H(+) [RHEA:10248]
